A KEGG organism pathway
Organism: Mustela putorius furo (domestic ferret) (Eukaryotes > Animals > Mammals > Carnivora)
The steps and any description are KEGG's general ones. This genome's genes are matched to them by orthology.

Interactions and regulation (reference wiring, genes placed by orthology):
- TGFBR1/TGFBR2 phosphorylates SMAD2/SMAD3.
- The complex of SH3KBP1 + SH3GL2 group (SH3GL2, SH3GL1, SH3GL3, SH3GLB1, SH3GLB2) + CBL/CBLB/CBLC binds EGFR group (EGFR, PDGFRA, FGFR2, FGFR3, FGFR4, IGF1R).
- The complex of EPN2/EPN1/EPN3 + EPS15/EPS15L1 binds EGFR group.
- The complex of CLTA group (CLTA, CLTB, CLTC, CLTCL1) + AP2A2 group (AP2A2, AP2A1, AP2B1, AP2M1, AP2S1) binds EHD2.
- CBL group (CBL, CBLB, CBLC, NEDD4, NEDD4L, MDM2, TRAF6, RNF41, ITCH, SMURF2, SMURF1, WWP1) ubiquitinates EGFR group.
- The complex of LDLRAP1 + DAB2 binds LDLR.
- The complex of GRK7 group (GRK7, GRK1, GRK3, GRK2, GRK6, GRK4, GRK5) + ARRB1/ARRB2 phosphorylates CCR5 group (CCR5, CXCR2, CXCR4, 101678099 [CXCR2]).
- RHOA binds IL2RA/IL2RB/IL2RG.
- SRC phosphorylates CAV1/CAV2/CAV3.
- VPS45 binds RBSN.
- RBSN binds RAB4A and EHD1.
- RAB4A binds RUFY1/RUFY2.
- EHD1 binds RAB11FIP2/RAB11FIP1/RAB11FIP5.
- RAB11FIP2/RAB11FIP1/RAB11FIP5 binds RAB11A/RAB11B.
- CHMP5 binds VPS4B/VPS4A/101682545 [VPS4].
- VPS4B/VPS4A/101682545 [VPS4] binds VTA1.
- CHMP7 binds CHMP4B/CHMP4C.
- CHMP4B/CHMP4C binds PDCD6IP.
- CHMP1A/CHMP1B binds the complex of VPS4B/VPS4A/101682545 [VPS4] + VTA1 and CHMP2A/CHMP2B.
- HGS binds STAM/STAM2.
- MVB12A/MVB12B binds PDCD6IP.

Genes:
- PIP5K1C (101671999): phosphatidylinositol 4-phosphate 5-kinase type-1 gamma isoform X1 [K00889; EC 2.7.1.68]
- PIP5K1A (101672605): phosphatidylinositol 4-phosphate 5-kinase type-1 alpha isoform X1 [K00889; EC 2.7.1.68]
- PIP5K1B (101691556): phosphatidylinositol 4-phosphate 5-kinase type-1 beta isoform X2 [K00889; EC 2.7.1.68]
- GRK7 (101675318): G protein-coupled receptor kinase 7 isoform X1 [K00909; EC 2.7.11.14]
- GRK1 (101689672): rhodopsin kinase [K00909; EC 2.7.11.14]
- GRK3 (101676854): beta-adrenergic receptor kinase 2 [K00910; EC 2.7.11.15]
- GRK2 (101690956): beta-adrenergic receptor kinase 1 isoform X1 [K00910; EC 2.7.11.15]
- PLD1 (101672904): phospholipase D1 isoform X3 [K01115; EC 3.1.4.4]
- PLD2 (101690285): phospholipase D2 [K01115; EC 3.1.4.4]
- DNM1 (101670944): dynamin-1 [K01528; EC 3.6.5.5]
- DNM3 (101681166): dynamin-3 [K01528; EC 3.6.5.5]
- HRAS (101681355): GTPase HRas isoform X1 [K02833]
- TRAF6 (101691506): TNF receptor-associated factor 6 [K03175; EC 2.3.2.27]
- 101669926: heat shock 70kDa protein 1/6/8 [K03283]
- 101670246: heat shock 70kDa protein 1/6/8 [K03283]
- HSPA1L (101670543): heat shock 70 kDa protein 1-like [K03283]
- HSPA8 (101687880): heat shock cognate 71 kDa protein [K03283]
- CCR5 (101692743): C-C chemokine receptor type 5 [K04180]
- CXCR4 (101675302): C-X-C chemokine receptor type 4 [K04189]
- PARD3 (101687218): partitioning defective 3 homolog isoform X1 [K04237]
- EGFR (101685824): epidermal growth factor receptor [K04361; EC 2.7.10.1]
- PDGFRA (101684479): platelet-derived growth factor receptor alpha [K04363; EC 2.7.10.1]
- TGFBR2 (101679858): TGF-beta receptor type-2 [K04388; EC 2.7.11.30]
- CDC42 (101687739): cell division control protein 42 homolog isoform X1 [K04393]
- ARRB1 (101685574): beta-arrestin-1 isoform X1 [K04439]
- ARRB2 (101686674): beta-arrestin-2 [K04439]
- SMAD2 (101691860): mothers against decapentaplegic homolog 2 isoform X1 [K04500]
- RHOA (101679891): transforming protein RhoA [K04513]
- CLTA (101691008): clathrin light chain A isoform X1 [K04644]
- CLTB (101679889): clathrin light chain B isoform X1 [K04645]
- CLTC (101680653): clathrin heavy chain 1 isoform X1 [K04646]
- CLTCL1 (101688607): clathrin heavy chain 2 isoform X1 [K04646]
- TGFBR1 (101671091): TGF-beta receptor type-1 [K04674; EC 2.7.11.30]
- SMURF2 (101678837): E3 ubiquitin-protein ligase SMURF2 [K04678; EC 2.3.2.26]
- SMURF1 (101693549): E3 ubiquitin-protein ligase SMURF1 isoform X4 [K04678; EC 2.3.2.26]
- ZFYVE16 (101676762): zinc finger FYVE domain-containing protein 16 [K04679]
- ZFYVE9 (101691122): zinc finger FYVE domain-containing protein 9 isoform X1 [K04679]
- STAM (101673687): signal transducing adaptor molecule [K04705]
- STAM2 (101674469): signal transducing adaptor molecule [K04705]
- CBL (101671911): E3 ubiquitin-protein ligase CBL [K04707; EC 2.3.2.27]
- 101678099: C-X-C chemokine receptor type 2 [K05050]
- CXCR2 (101679399): C-X-C chemokine receptor type 2 [K05050]
- IL2RA (101683684): interleukin-2 receptor subunit alpha isoform X1 [K05068]
- IL2RB (101674646): interleukin-2 receptor subunit beta isoform X1 [K05069]
- IL2RG (101678968): cytokine receptor common subunit gamma [K05070]
- IGF1R (101681935): insulin-like growth factor 1 receptor [K05087; EC 2.7.10.1]
- FGFR2 (101683248): fibroblast growth factor receptor 2 isoform X1 [K05093; EC 2.7.10.1]
- FGFR3 (101691659): fibroblast growth factor receptor 3 isoform X10 [K05094; EC 2.7.10.1]
- FGFR4 (101692938): fibroblast growth factor receptor 4 [K05095; EC 2.7.10.1]
- ITCH (101677061): E3 ubiquitin-protein ligase Itchy homolog isoform X3 [K05632; EC 2.3.2.26]
- WWP1 (101682164): NEDD4-like E3 ubiquitin-protein ligase WWP1 isoform X1 [K05633; EC 2.3.2.26]
- SRC (106003305): proto-oncogene tyrosine-protein kinase Src isoform X1 [K05704; EC 2.7.10.2]
- GIT1 (101688252): ARF GTPase-activating protein GIT1 isoform X1 [K05737]
- ARPC5L (101671335): actin-related protein 2/3 complex subunit 5-like protein [K05754]
- ARPC5 (101687089): actin-related protein 2/3 complex subunit 5 [K05754]
- ARPC4 (101671663): actin-related protein 2/3 complex subunit 4 [K05755]
- ARPC3 (101691216): actin-related protein 2/3 complex subunit 3 [K05756]
- ARPC1A (101691862): actin-related protein 2/3 complex subunit 1A [K05757]
- ARPC1B (101692803): actin-related protein 2/3 complex subunit 1B [K05757]
- ARPC2 (101680306): actin-related protein 2/3 complex subunit 2 [K05758]
- PRKCI (101692053): protein kinase C iota type [K06069; EC 2.7.11.13]
- PARD6B (101676961): partitioning defective 6 homolog beta isoform X1 [K06093]
- PARD6A (101684092): partitioning defective 6 homolog alpha isoform X1 [K06093]
- CAV1 (101675955): caveolin-1 isoform X1 [K06278]
- TFRC (101684580): transferrin receptor protein 1 isoform X1 [K06503]
- IGF2R (101690424): insulin-like growth factor 2 receptor [K06564]
- MDM2 (101689782): E3 ubiquitin-protein ligase Mdm2 isoform X1 [K06643; EC 2.3.2.27]
- 101689041: MHC class I antigen [K06751]
- 101690568: MHC class I antigen [K06751]
- 101693321: MHC class I antigen [K06751]
- 101693860: MHC class I antigen [K06751]
- 106004724: MHC class I antigen [K06751]
- RAB35 (101670525): Ras-related protein Rab-35 [K07876]
- RAB4A (101689507): Ras-related protein Rab-4A [K07879]
- RAB5A (101684536): ras-related protein Rab-5A [K07887]
- RAB5B (101674990): Ras-related protein Rab-5B [K07888]
- RAB5C (101694461): Ras-related protein Rab-5C [K07889]
- RAB22A (101684834): Ras-related protein Rab-22 [K07891]
- RAB31 (101691634): Ras-related protein Rab-22 [K07891]
- RAB7A (101686213): ras-related protein Rab-7a [K07897; EC 3.6.5.2]
- RAB8A (101687916): ras-related protein Rab-8A isoform X1 [K07901]
- RAB10 (101692061): Ras-related protein Rab-10 [K07903]
- RAB11A (101683868): Ras-related protein Rab-11A [K07904]
- RAB11B (101683145): Ras-related protein Rab-11B [K07905]
- ARL17A (101683239): ADP-ribosylation factor 1/2 [K07937]
- ARF1 (101683576): ADP-ribosylation factor 1/2 [K07937]
- ARF3 (101673582): ADP-ribosylation factor 3 [K07938]
- ARF4 (101679894): ADP-ribosylation factor 4 [K07939]
- ARF5 (101678409): ADP-ribosylation factor 5 [K07940]
- ARF6 (101674542): ADP-ribosylation factor 6 [K07941]
- GRK6 (101683582): G protein-coupled receptor kinase 6 isoform X1 [K08291; EC 2.7.11.16]
- GRK4 (101687496): G protein-coupled receptor kinase 4 isoform X1 [K08291; EC 2.7.11.16]
- GRK5 (101691123): G protein-coupled receptor kinase 5 isoform X2 [K08291; EC 2.7.11.16]
- DNAJC6 (101684947): DnaJ homolog subfamily C member 6 [K09526]
- PML (101690003): protein PML isoform X3 [K10054; EC 2.3.2.-]
- CAPZA2 (101675355): F-actin-capping protein subunit alpha-2 [K10364]
- CAPZA1 (101686910): F-actin-capping protein subunit alpha-1 [K10364]
- CAPZA3 (101693564): F-actin-capping protein subunit alpha-3 [K10364]
- CAPZB (101681850): F-actin-capping protein subunit beta isoform X1 [K10365]
- KIF5B (101672332): kinesin-1 heavy chain [K10396; EC 5.6.1.3]
- KIF5C (101684053): kinesin heavy chain isoform 5C [K10396; EC 5.6.1.3]
- KIF5A (101689294): kinesin heavy chain isoform 5A [K10396; EC 5.6.1.3]
- NEDD4 (101682488): E3 ubiquitin-protein ligase NEDD4 isoform X1 [K10591; EC 2.3.2.26]
- SH3GL2 (101677245): endophilin-A [K11247]
- SH3GL1 (101684404): endophilin-A [K11247]
- SH3GL3 (101685554): endophilin-A [K11247]
- SH3GLB1 (101678145): endophilin-B1 isoform X4 [K11248]
- AP2A2 (101672912): AP-2 complex subunit alpha-2 [K11824]
- AP2A1 (101685751): AP-2 complex subunit alpha-1 isoform X1 [K11824]
- AP2B1 (101670408): AP-2 complex subunit beta isoform X1 [K11825]
- AP2M1 (101674099): AP-2 complex subunit mu isoform X1 [K11826]
- AP2S1 (101671888): AP-2 complex subunit sigma [K11827]
- USP8 (101690088): ubiquitin carboxyl-terminal hydrolase 8 isoform X1 [K11839; EC 3.4.19.12]
- STAMBP (101692862): STAM-binding protein [K11866; EC 3.4.19.12]
- RNF41 (101684890): E3 ubiquitin-protein ligase NRDP1 isoform X1 [K11981; EC 2.3.2.27]
- HGS (101677637): hepatocyte growth factor-regulated tyrosine kinase substrate [K12182]
- TSG101 (101688068): ESCRT-I complex subunit TSG101 [K12183]
- VPS28 (101691599): ESCRT-I complex subunit VPS28 [K12184]
- VPS37A (101670530): ESCRT-I complex subunit VPS37 [K12185]
- VPS37B (101673172): ESCRT-I complex subunit VPS37 [K12185]
- VPS37D (101682625): ESCRT-I complex subunit VPS37 [K12185]
- VPS37C (101686053): ESCRT-I complex subunit VPS37 [K12185]
- MVB12A (101671058): ESCRT-I complex subunit MVB12 [K12186]
- MVB12B (101686860): ESCRT-I complex subunit MVB12 [K12186]
- SNF8 (101673623): ESCRT-II complex subunit VPS22 [K12188]
- VPS25 (101681409): ESCRT-II complex subunit VPS25 [K12189]
- VPS36 (101684515): ESCRT-II complex subunit VPS36 [K12190]
- CHMP2A (101685901): charged multivesicular body protein 2a isoform X2 [K12191]
- CHMP2B (101671627): charged multivesicular body protein 2b [K12192]
- CHMP4B (101682173): charged multivesicular body protein 4b [K12194]
- CHMP6 (101684672): charged multivesicular body protein 6 isoform X1 [K12195]
- VPS4B (101674867): vacuolar protein sorting-associated protein 4B [K12196]
- 101682545: vacuolar protein-sorting-associated protein 4 [K12196]
- VPS4A (101685573): vacuolar protein sorting-associated protein 4A isoform X1 [K12196]
- CHMP1A (101681515): charged multivesicular body protein 1a [K12197]
- CHMP1B (101686792): charged multivesicular body protein 1b [K12197]
- CHMP5 (101686135): charged multivesicular body protein 5 [K12198]
- VTA1 (101677465): vacuolar protein sorting-associated protein VTA1 [K12199]
- PDCD6IP (101679153): programmed cell death 6-interacting protein [K12200]
- EHD2 (101685753): EH domain-containing protein 2 [K12469]
- SH3KBP1 (101687817): SH3 domain-containing kinase-binding protein 1 [K12470]
- EPN2 (101675204): epsin [K12471]
- EPN1 (101681911): epsin [K12471]
- EPN3 (101691632): epsin [K12471]
- EPS15 (101670426): epidermal growth factor receptor substrate 15 [K12472]
- EPS15L1 (101687163): epidermal growth factor receptor substrate 15 [K12472]
- LDLR (101671487): low-density lipoprotein receptor [K12473]
- LDLRAP1 (101687071): low density lipoprotein receptor adapter protein 1 [K12474]
- DAB2 (101671561): disabled homolog 2 [K12475]
- EHD4 (101670605): EH domain-containing protein 4 [K12477]
- EEA1 (101680656): early endosome antigen 1 [K12478]
- VPS45 (101693105): vacuolar protein sorting-associated protein 45 [K12479]
- RABEP1 (101671442): Rab GTPase-binding effector protein 1 [K12480]
- RBSN (101673114): rabenosyn-5 [K12481]
- RUFY1 (101682706): RUN and FYVE domain-containing protein 1/2 [K12482]
- RUFY2 (101687800): RUN and FYVE domain-containing protein 1/2 [K12482]
- EHD1 (101675476): EH domain-containing protein 1 [K12483]
- RAB11FIP2 (101670003): Rab11 family-interacting protein 1/2/5 [K12484]
- RAB11FIP1 (101673778): Rab11 family-interacting protein 1/2/5 [K12484]
- RAB11FIP5 (101689460): Rab11 family-interacting protein 1/2/5 [K12484]
- RAB11FIP4 (101674574): Rab11 family-interacting protein 3/4 [K12485]
- RAB11FIP3 (101693090): Rab11 family-interacting protein 3/4 [K12485]
- SMAP2 (101672475): stromal membrane-associated protein [K12486]
- SMAP1 (101687198): stromal membrane-associated protein [K12486]
- GIT2 (101688292): G protein-coupled receptor kinase interactor 2 [K12487]
- ASAP2 (101675789): Arf-GAP with SH3 domain, ANK repeat and PH domain-containing protein [K12488]
- ASAP3 (101679210): Arf-GAP with SH3 domain, ANK repeat and PH domain-containing protein [K12488]
- ASAP1 (101693258): Arf-GAP with SH3 domain, ANK repeat and PH domain-containing protein [K12488]
- ACAP1 (101692464): Arf-GAP with coiled-coil, ANK repeat and PH domain-containing protein [K12489]
- ACAP2 (101694090): Arf-GAP with coiled-coil, ANK repeat and PH domain-containing protein [K12489]
- ACAP3 (101694135): Arf-GAP with coiled-coil, ANK repeat and PH domain-containing protein [K12489]
- ARAP3 (101673908): Arf-GAP with Rho-GAP domain, ANK repeat and PH domain-containing protein 3 [K12490]
- AGAP1 (101678666): Arf-GAP with GTPase, ANK repeat and PH domain-containing protein 1/3/4/5/6/9/11 [K12491]
- AGAP3 (101680320): Arf-GAP with GTPase, ANK repeat and PH domain-containing protein 1/3/4/5/6/9/11 [K12491]
- ARFGAP1 (101688493): ADP-ribosylation factor GTPase-activating protein 1 [K12492]
- ARFGAP2 (101677135): ADP-ribosylation factor GTPase-activating protein 2/3 [K12493]
- ARFGAP3 (101692027): ADP-ribosylation factor GTPase-activating protein 2/3 [K12493]
- PSD (101675286): PH and SEC7 domain-containing protein [K12494]
- PSD4 (101677434): PH and SEC7 domain-containing protein [K12494]
- PSD2 (101689667): PH and SEC7 domain-containing protein [K12494]
- PSD3 (101694389): PH and SEC7 domain-containing protein [K12494]
- IQSEC1 (101680991): IQ motif and SEC7 domain-containing protein [K12495]
- IQSEC2 (101692360): IQ motif and SEC7 domain-containing protein [K12495]
- IQSEC3 (101693184): IQ motif and SEC7 domain-containing protein [K12495]
- BIN1 (101672992): amphiphysin [K12562]
- 101675761: amphiphysin [K12562]
- CAV2 (101676645): caveolin-2 isoform X2 [K12958]
- CAV3 (101684840): caveolin-3 [K12959]
- NEDD4L (101686331): E3 ubiquitin-protein ligase NEDD4-like isoform X1 [K13305; EC 2.3.2.26]
- FOLR3 (101687090): LOW QUALITY PROTEIN: folate receptor gamma [K13649]
- FOLR1 (101687385): folate receptor alpha [K13649]
- FOLR2 (101688243): folate receptor beta [K13649]
- PIP5KL1 (101671537): phosphatidylinositol 4-phosphate 5-kinase-like protein 1 isoform X1 [K13712; EC 2.7.1.68]
- CHMP7 (101670054): charged multivesicular body protein 7 [K15053]
- ACTR2 (101683212): actin-related protein 2 [K17260]
- AGAP2 (101672227): arf-GAP with GTPase, ANK repeat and PH domain-containing protein 2 isoform X1 [K17848]
- SNX2 (101672833): sorting nexin-1/2 [K17917]
- SNX1 (101674727): sorting nexin-1/2 [K17917]
- SNX12 (101677300): sorting nexin-3/12 [K17918]
- SNX3 (101682778): sorting nexin-3/12 [K17918]
- SNX4 (101693426): sorting nexin-4 [K17919]
- SNX32 (101672090): sorting nexin-5/6/32 [K17920]
- SNX5 (101672528): sorting nexin-5/6/32 [K17920]
- SNX6 (101675811): sorting nexin-5/6/32 [K17920]
- ARAP1 (101683427): Arf-GAP with Rho-GAP domain, ANK repeat and PH domain-containing protein 1 [K18439]
- ARAP2 (101675256): Arf-GAP with Rho-GAP domain, ANK repeat and PH domain-containing protein 2 [K18440]
- CYTH1 (101674018): cytohesin [K18441]
- CYTH3 (101676495): cytohesin [K18441]
- CYTH2 (101676860): cytohesin [K18441]
- CYTH4 (101678115): cytohesin [K18441]
- 101671345: brefeldin A-inhibited guanine nucleotide-exchange protein [K18442]
- ARFGEF1 (101671912): brefeldin A-inhibited guanine nucleotide-exchange protein [K18442]
- ARFGEF2 (101687482): brefeldin A-inhibited guanine nucleotide-exchange protein [K18442]
- GBF1 (101680550): Golgi-specific brefeldin A-resistance guanine nucleotide exchange factor 1 [K18443]
- WASHC1 (101691857): WASH complex subunit 1 [K18461]
- WASHC2A (101682160): WASH complex subunit 2 [K18462]
- WASHC3 (101678518): WASH complex subunit 3 [K18463]
- WASHC5 (101686899): WASH complex subunit 5 [K18464]
- WASHC4 (101671284): WASH complex subunit 4 [K18465]
- VPS26A (101673354): vacuolar protein sorting-associated protein 26A/B [K18466]
- VPS26B (101694158): vacuolar protein sorting-associated protein 26A/B [K18466]
- VPS29 (101692336): vacuolar protein sorting-associated protein 29 [K18467]
- VPS35 (101672495): vacuolar protein sorting-associated protein 35 [K18468]
- ACTR3 (101677743): actin-related protein 3 [K18584]
- ACTR3B (101690316): actin-related protein 3B isoform X1 [K18584]
- PRKCZ (101687953): protein kinase C zeta type isoform X1 [K18952; EC 2.7.11.13]
- 106007415: protein kinase C zeta type-like isoform X1 [K18952; EC 2.7.11.13]
- SPART (101681128): spartin [K19366]
- SPG21 (101692167): maspardin [K19367]
- ZFYVE27 (101690531): protrudin [K19368]
- WIPF3 (101677235): WAS/WASL-interacting protein [K19475]
- WIPF2 (101684747): WAS/WASL-interacting protein [K19475]
- WIPF1 (101686731): WAS/WASL-interacting protein [K19475]
- 106007443: WAS/WASL-interacting protein [K19475]
- IST1 (101677717): vacuolar protein sorting-associated protein IST1 [K19476]
- 101687654: vacuolar protein sorting-associated protein IST1 [K19476]
- SH3GLB2 (101673398): endophilin-B2 [K21269]
- CBLB (101676377): E3 ubiquitin-protein ligase CBL-B isoform X1 [K22517; EC 2.3.2.27]
- CBLC (101681580): E3 ubiquitin-protein ligase CBL-C isoform X1 [K22518; EC 2.3.2.27]
- DNM2 (101677071): dynamin-2 [K23484; EC 3.6.5.5]
- 106004699: dynamin-2-like [K23484; EC 3.6.5.5]
- DNM2 (106005411): LOW QUALITY PROTEIN: dynamin-2 [K23484; EC 3.6.5.5]
- SMAD3 (101677980): mothers against decapentaplegic homolog 3 isoform X1 [K23605]
- WASL (101685560): neural Wiskott-Aldrich syndrome protein [K23612]
- CHMP4C (101683845): charged multivesicular body protein 4c [K24782]

Name of this pathway: Endocytosis - Mustela putorius furo (domestic ferret)
KEGG pathway mpuf04144
Class: Cellular Processes > Transport and catabolism
